Organism: Planomicrobium soli. Proteins placed by automatic annotation (unreviewed entries).

Sub-pathway: L-glutamate 5-semialdehyde from L-glutamate
Step 1 of 2: glutamate 5-kinase (EC 2.7.2.11). Genes: proB (B0H99_106128, A0A2P8H1M1)
  L-glutamate + ATP = L-glutamyl 5-phosphate + ADP [RHEA:14877]
Step 2 of 2: glutamate-5-semialdehyde dehydrogenase (EC 1.2.1.41). Genes: proA (B0H99_106129, A0A2P8H1M5)
  L-glutamate 5-semialdehyde + phosphate + NADP(+) = L-glutamyl 5-phosphate + NADPH + H(+) [RHEA:19541]

Sub-pathway: L-glutamate 5-semialdehyde from L-ornithine
Step 1 of 1: ornithine aminotransferase (EC 2.6.1.13). Genes: rocD (B0H99_1106, A0A2P8GG20)
  a 2-oxocarboxylate + L-ornithine = L-glutamate 5-semialdehyde + an L-alpha-amino acid [RHEA:13877]

Sub-pathway: L-proline from L-glutamate 5-semialdehyde
Step 1 of 1: pyrroline-5-carboxylate reductase (EC 1.5.1.2). Genes: proC (B0H99_103234, A0A2P8H4I2)
  L-proline + NAD(+) = (S)-1-pyrroline-5-carboxylate + NADH + 2 H(+) [RHEA:14105]
  L-proline + NADP(+) = (S)-1-pyrroline-5-carboxylate + NADPH + 2 H(+) [RHEA:14109]

Pathway: L-proline biosynthesis (amino-acid biosynthesis) in Planomicrobium soli.
